Transport, extracellular in Sphingomonas hengshuiensis WHSC 8
Subsystem of EMBL GEMs Sphingomonas hengshuiensis WHSC 8, a genome-scale metabolic model of Sphingomonas hengshuiensis WHSC 8. It holds 39 reactions and 20 genes.
The model file names no subsystems; reactions are grouped by the subsystem or pathway that their identifiers have in BiGG, VMH, KEGG or MetaCyc, so a group may be only a fragment of its pathway.

1. 4 aminobutyrate reversible transport in via proton symport (ABUTt2r)
   4-Aminobutanoate [extracellular space] + H+ [extracellular space] ⇌ 4-Aminobutanoate [cytosol] + H+ [cytosol]
   Genes: WP_044329832.1

2. Acetaldehyde reversible transport (ACALDt)
   Acetaldehyde [extracellular space] ⇌ Acetaldehyde [cytosol]
   Genes: none (spontaneous)

3. 2 oxoglutarate reversible transport via symport (AKGt2r)
   2-Oxoglutarate [extracellular space] + H+ [extracellular space] ⇌ 2-Oxoglutarate [cytosol] + H+ [cytosol]
   Genes: WP_044331369.1

4. L arganine reversible transport via proton symport (ARGt2r)
   L-Arginine [extracellular space] + H+ [extracellular space] → L-Arginine [cytosol] + H+ [cytosol]
   Genes: WP_044330318.1 or (WP_044329739.1 and WP_044330318.1)

5. ARGtiDF (ARGt5r)
   L-Arginine [extracellular space] ⇌ L-Arginine [cytosol]
   Genes: WP_044329739.1

6. Aspartate transport via proton symport (2 H) (ASPt2_2)
   L-Aspartate [extracellular space] + 2 H+ [extracellular space] → L-Aspartate [cytosol] + 2 H+ [cytosol]
   Genes: WP_044331121.1

7. Benzoate transport (diffusion) (BZt)
   Benzoate [extracellular space] ⇌ Benzoate [cytosol]
   Genes: none (spontaneous)

8. CO2 transporter via diffusion (CO2t)
   CO2 [extracellular space] ⇌ CO2 [cytosol]
   Genes: none (spontaneous)

9. Deoxyadenosine transport in via proton symport (DADNt2)
   Deoxyadenosine [extracellular space] + H+ [extracellular space] → Deoxyadenosine [cytosol] + H+ [cytosol]
   Genes: WP_044333762.1

10. Deoxycytidine transport in via proton symport (DCYTt2)
   Deoxycytidine [extracellular space] + H+ [extracellular space] → Deoxycytidine [cytosol] + H+ [cytosol]
   Genes: WP_044333762.1

11. Deoxyuridine transport in via proton symport (DURIt2)
   Deoxyuridine [extracellular space] + H+ [extracellular space] → Deoxyuridine [cytosol] + H+ [cytosol]
   Genes: WP_044333762.1

12. Ethanolamine transport via diffusion  extracellular (ETHAt)
   Ethanolamine [extracellular space] ⇌ Ethanolamine [cytosol]

13. L-fucose transport via proton symport (FUCt)
   L-Fucose [extracellular space] + H+ [extracellular space] ⇌ L-Fucose [cytosol] + H+ [cytosol]
   Genes: WP_044332711.1

14. Fumarate transport via proton symport (2 H) (FUMt2_2)
   Fumarate [extracellular space] + 2 H+ [extracellular space] → Fumarate [cytosol] + 2 H+ [cytosol]
   Genes: WP_044331121.1

15. D-glucose transport in via proton symport (GLCt2)
   D-Glucose [extracellular space] + H+ [extracellular space] → D-Glucose [cytosol] + H+ [cytosol]
   Genes: WP_077228599.1

16. Glycerol transport via channel (GLYCt)
   Glycerol [cytosol] ⇌ Glycerol [extracellular space]
   Genes: WP_077228398.1

17. H2O transport via diffusion (H2Ot)
   H2O [extracellular space] ⇌ H2O [cytosol]
   Genes: none (spontaneous)

18. H2St
   Hydrogen sulfide [extracellular space] ⇌ Hydrogen sulfide [cytosol]
   Genes: none (spontaneous)

19. Potassium reversible transport  via proton symport (Kt2r)
   H+ [extracellular space] + Potassium [extracellular space] → H+ [cytosol] + Potassium [cytosol]
   Genes: WP_044331896.1

20. Lactose transport via proton symport (LCTSt)
   H+ [extracellular space] + Lactose [extracellular space] ⇌ H+ [cytosol] + Lactose [cytosol]

21. LYStiDF (LYSt5r)
   L-Lysine [extracellular space] ⇌ L-Lysine [cytosol]
   Genes: WP_044329739.1

22. Malate transport via proton symport (2 H) (MALt2_2)
   2 H+ [extracellular space] + L-Malate [extracellular space] → 2 H+ [cytosol] + L-Malate [cytosol]
   Genes: WP_044331121.1

23. Melibiose transport in via symport (MELIBt2)
   H+ [extracellular space] + Melibiose [extracellular space] → H+ [cytosol] + Melibiose [cytosol]
   Genes: WP_077228808.1

24. Methanol diffusion (MEOHt2)
   Methanol [extracellular space] ⇌ Methanol [cytosol]

25. Sodium proton antiporter  HNA is 11 (NAt3_1)
   Sodium [cytosol] + H+ [extracellular space] → H+ [cytosol] + Sodium [extracellular space]
   Genes: WP_044335759.1

26. Ammonia reversible transport (NH4t)
   Ammonium [extracellular space] ⇌ Ammonium [cytosol]
   Genes: none (spontaneous)

27. NMN permease (NMNP)
   NMN [extracellular space] → NMN [cytosol]
   Genes: WP_044332093.1

28. NO transport (diffusion) (NOt)
   Nitric oxide [extracellular space] ⇌ Nitric oxide [cytosol]

29. O2 transport  diffusion (O2t)
   O2 [extracellular space] ⇌ O2 [cytosol]
   Genes: none (spontaneous)

30. Phosphate reversible transport via symport (PIt2r)
   H+ [extracellular space] + Phosphate [extracellular space] ⇌ H+ [cytosol] + Phosphate [cytosol]
   Genes: WP_044331242.1

31. L proline reversible transport via proton symport (PROt2r)
   H+ [extracellular space] + L-Proline [extracellular space] ⇌ H+ [cytosol] + L-Proline [cytosol]
   Genes: WP_044331409.1 or WP_077228457.1

32. Pyridoxine transport via diffusion (PYDXNtr)
   Pyridoxine [extracellular space] ⇌ Pyridoxine [cytosol]

33. SO4t4 2 (SO4t4_2)
   2 Sodium [extracellular space] + Sulfate [extracellular space] → 2 Sodium [cytosol] + Sulfate [cytosol]
   Genes: WP_044330423.1

34. Spermidine transport out via proton antiport (SPMDt3)
   Spermidine [cytosol] + H+ [extracellular space] → H+ [cytosol] + Spermidine [extracellular space]
   Genes: WP_044336682.1

35. Succinate transport via proton symport (2 H) (SUCCt2_2)
   2 H+ [extracellular space] + Succinate [extracellular space] → 2 H+ [cytosol] + Succinate [cytosol]
   Genes: WP_044331121.1

36. Succinate transport via proton symport (SUCCt2r)
   H+ [extracellular space] + Succinate [extracellular space] ⇌ H+ [cytosol] + Succinate [cytosol]
   Genes: WP_044336014.1

37. Uridine transport in via proton symport (URIt2)
   H+ [extracellular space] + Uridine [extracellular space] → H+ [cytosol] + Uridine [cytosol]
   Genes: WP_044333762.1

38. Ornithine transport via diffusion (ORNt)
   Ornithine [extracellular space] ⇌ Ornithine [cytosol]
   Genes: WP_044329739.1

39. Putrescine/ornithine antiporter (PTRCORNt7)
   Ornithine [cytosol] + Putrescine [extracellular space] ⇌ Putrescine [cytosol] + Ornithine [extracellular space]
   Genes: WP_044331588.1

Genes: WP_044329832.1, WP_044331369.1, WP_044330318.1, WP_044329739.1, WP_044331121.1, WP_044333762.1, WP_044332711.1, WP_077228599.1, WP_077228398.1, WP_044331896.1, WP_077228808.1, WP_044335759.1, WP_044332093.1, WP_044331242.1, WP_044331409.1, WP_077228457.1, WP_044331588.1, WP_044330423.1, WP_044336682.1, WP_044336014.1